Aory_draft (panAsp-GEM): Glucose conversion
Organism: Aspergillus oryzae
5 reactions and 3 genes.

- D-glucose <-> 0.66667 beta-D-glucose + 0.33333 alpha-D-glucose in the extracellular space. Spontaneous conversion, no gene assigned.
- D-glucose <-> 0.66667 beta-D-glucose + 0.33333 alpha-D-glucose in the cytosol. Spontaneous conversion, no gene assigned.
- alpha-D-glucose <-> beta-D-glucose in the cytosol. Aldose 1-epimerase (EC 5.1.3.3), encoded by AO090003000129.
- alpha-D-glucose <-> beta-D-glucose in the cytosol. Aldose 1-epimerase (EC 5.1.3.3), encoded by AO090023000801.
- alpha-D-glucose <-> beta-D-glucose in the cytosol. Aldose 1-epimerase (EC 5.1.3.3), encoded by AO090003000276.

Genes: AO090003000129, AO090023000801, AO090003000276